Organism: Thiocapsa roseopersicina. Proteins placed by automatic annotation (unreviewed entries).

Member: D-glycero-beta-D-manno-heptose 1-phosphate adenylyltransferase (EC 2.7.7.70); D-glycero-beta-D-manno-heptose-7-phosphate kinase (EC 2.7.1.167). Genes: hldE (SAMN05421783_106123, A0A1H2V427)
  D-glycero-beta-D-manno-heptose 1-phosphate + ATP + H(+) = ADP-D-glycero-beta-D-manno-heptose + diphosphate [RHEA:27465]
  D-glycero-beta-D-manno-heptose 7-phosphate + ATP = D-glycero-beta-D-manno-heptose 1,7-bisphosphate + ADP + H(+) [RHEA:27473]
Member: lipid IVA 3-deoxy-D-manno-octulosonic acid transferase (EC 2.4.99.12). Genes: SAMN05421783_106124 (A0A1H2V469)
  lipid IVA (E. coli) + CMP-3-deoxy-beta-D-manno-octulosonate = alpha-Kdo-(2->6)-lipid IVA (E. coli) + CMP + H(+) [RHEA:28066]

Pathway: LPS core biosynthesis (bacterial outer membrane biogenesis) in Thiocapsa roseopersicina.
